Oxidative phosphorylation in Pseudooceanicola algae

Class: Energy metabolism. Proteins placed by automatic annotation (unreviewed entries).

Member: cytochrome-c oxidase (EC 7.1.1.9). Genes: PSAL_035770 (A0A418SD17), fixN (PSAL_023650, A0A418SIE8), ctaDII (PSAL_002860, A0A418SKC5)
  4 Fe(II)-[cytochrome c] + O2 + 8 H(+)(in) = 4 Fe(III)-[cytochrome c] + 2 H2O + 4 H(+)(out) [RHEA:11436]
Other members. Genes: ccoP (PSAL_023620, A0A418SIF3)
